A KEGG organism pathway
Organism: Sphingomonas nostoxanthinifaciens (Prokaryotes > Bacteria > Alphaproteobacteria > Sphingomonas)
Projected from a reference pathway through KEGG orthologs, so not all of it need apply to this organism.

Reactions:
  5-Oxopentanoate <=> Glutarate. 5-Oxopentanoate + NAD+ + H2O <=> Glutarate + NADH + H+ (R02401, EC 1.2.1.20). Catalysed by succinate-semialdehyde dehydrogenase / glutarate-semialdehyde dehydrogenase: K8P63_03360, K8P63_11775.
  Crotonoyl-CoA => (S)-3-Hydroxybutanoyl-CoA. (S)-3-Hydroxybutanoyl-CoA <=> Crotonoyl-CoA + H2O (R03026, EC 4.2.1.17). Catalysed by enoyl-CoA hydratase: K8P63_13275.
  Acetoacetyl-CoA => Acetyl-CoA. 2 Acetyl-CoA <=> CoA + Acetoacetyl-CoA (R00238, EC 2.3.1.9). Catalysed by acetyl-CoA C-acetyltransferase: K8P63_13605, K8P63_15680.
  L-Lysine <=> D-Lysine (R00460, EC 5.1.1.10). Catalysed by amino-acid racemase: K8P63_05060.
  Delta1-Piperideine-2-carboxylate => L-Pipecolate. L-Pipecolate + NADP+ <=> Delta1-Piperideine-2-carboxylate + NADPH + H+ (R02203, EC 1.5.1.21). Catalysed by delta1-piperideine-2-carboxylate reductase: K8P63_13745.
  [Dihydrolipoyllysine-residue succinyltransferase] S-glutaryldihydrolipoyllysine => Glutaryl-CoA. Glutaryl-CoA + Enzyme N6-(dihydrolipoyl)lysine <=> CoA + [Dihydrolipoyllysine-residue succinyltransferase] S-glutaryldihydrolipoyllysine (R02571, EC 2.3.1.61). Catalysed by 2-oxoglutarate dehydrogenase E2 component (dihydrolipoamide succinyltransferase): odhB (K8P63_07665).
  Enzyme N6-(dihydrolipoyl)lysine => Enzyme N6-(lipoyl)lysine. Enzyme N6-(dihydrolipoyl)lysine + NAD+ <=> Enzyme N6-(lipoyl)lysine + NADH + H+ (R07618, EC 1.8.1.4). Catalysed by dihydrolipoyl dehydrogenase: K8P63_06160, lpdA (K8P63_07675), lpdA (K8P63_19455).
  D-Lysine <=> 6-Amino-2-oxohexanoate. D-Lysine + 2-Oxo acid <=> 6-Amino-2-oxohexanoate + D-Amino acid (R02851, EC 2.6.1.21). Catalysed by D-alanine transaminase: K8P63_19850.

Compounds on the reference map, across all species:
Acetyl-CoA; 2-Oxoglutarate; Glycine; Succinate; L-Lysine; Thiamin diphosphate; Butanoyl-CoA; Acetoacetate; 2-Oxoadipate; Acetoacetyl-CoA; L-Pipecolate; 5-Aminopentanoate; N6-(L-1,3-Dicarboxypropyl)-L-lysine; (S)-2,3,4,5-Tetrahydropyridine-2-carboxylate; Carnitine; Glutarate; Glutaryl-CoA; D-Lysine; Crotonoyl-CoA; L-2-Aminoadipate; 5-Aminopentanamide; (R)-2-Hydroxyglutarate; (3S)-3,6-Diaminohexanoate; (S)-3-Hydroxybutanoyl-CoA; 4-Trimethylammoniobutanal; 4-Trimethylammoniobutanoate; (3S,5S)-3,5-Diaminohexanoate; Procollagen 5-hydroxy-L-lysine; (3S)-3-Hydroxy-N6,N6,N6-trimethyl-L-lysine; Cadaverine; Protein lysine; N6-Acetyl-L-lysine; 5-Acetamidopentanoate; (S)-2-Hydroxyglutarate; 6-Amino-2-oxohexanoate; 5-Oxopentanoate; 5-Phosphooxy-L-lysine; (S)-5-Amino-3-oxohexanoic acid; N6,N6,N6-Trimethyl-L-lysine; D-Lysopine; L-2-Aminoadipate 6-semialdehyde; Delta1-Piperideine-2-carboxylate; 5-(D-Galactosyloxy)-L-lysine-procollagen; (2R,5S)-2,5-Diaminohexanoate; L-3-Aminobutyryl-CoA; Protein N6-methyl-L-lysine; Protein N6,N6-dimethyl-L-lysine; Protein N6,N6,N6-trimethyl-L-lysine; 6-Acetamido-2-oxohexanoate; 2-Amino-5-oxohexanoate; [Dihydrolipoyllysine-residue succinyltransferase] S-glutaryldihydrolipoyllysine; 5-Aminopentanal; Enzyme N6-(lipoyl)lysine; Enzyme N6-(dihydrolipoyl)lysine; L-Hydroxylysine; 4-Carboxy-1-hydroxybutyryl-ThPP

This pathway is Lysine degradation - Sphingomonas nostoxanthinifaciens.
KEGG pathway snos00310
Class: Metabolism > Amino acid metabolism

Related pathways:
  Citrate cycle (TCA cycle); Lysine biosynthesis; Biotin metabolism
